GDP-L-fucose biosynthesis via de novo pathway in Danio rerio

Class: Nucleotide-sugar biosynthesis. Proteins placed by automatic annotation (unreviewed entries).

Sub-pathway: GDP-L-fucose from GDP-alpha-D-mannose
Step 1 of 2: GDP-mannose 4,6-dehydratase (EC 4.2.1.47). Genes: gmds (F1QPT3)
  GDP-alpha-D-mannose = GDP-4-dehydro-alpha-D-rhamnose + H2O [RHEA:23820]

Not placed at a step:
Other members. Genes: gfus.3 (zgc:110348, Q568E4), gfus.1 (Q5SPD5), gfus.2 (zgc:100864, Q6DC41), gmds (A0A8M1NEE5), gfus.2 (A0ACM8Q538)
